Phospholipid metabolism in Enterococcus quebecensis

Class: Lipid metabolism. Proteins placed by automatic annotation (unreviewed entries).

Member: acyl phosphate:glycerol-3-phosphate acyltransferase (EC 2.3.1.275). Genes: plsY (BCR23_13420, A0A1E5H170)
  an acyl phosphate + sn-glycerol 3-phosphate = a 1-acyl-sn-glycero-3-phosphate + phosphate [RHEA:34075]
Member: phosphate acyltransferase (EC 2.3.1.274). Genes: plsX (BCR23_06820, A0A1E5GT44)
  a fatty acyl-[ACP] + phosphate = an acyl phosphate + holo-[ACP] [RHEA:42292]
